Pathway: Nicotinate and nicotinamide metabolism - Streptomyces deccanensis
KEGG pathway sdec00760
Organism: Streptomyces deccanensis (Prokaryotes > Bacteria > Actinomycetota > Streptomyces)
Derived from the reference map by orthology, which does not show that the pathway is active here.
Class: Metabolism > Metabolism of cofactors and vitamins

[NAD biosynthesis, aspartate => quinolinate => NAD (module M00115, complete in this genome)]
1) L-Aspartate => Iminoaspartate. L-Aspartate + Oxygen <=> Iminoaspartate + Hydrogen peroxide (R00481, EC 1.4.3.16). Catalysed by L-aspartate oxidase: L3078_26725.
2) Iminoaspartate => Quinolinate. Quinolinate + 2 H2O + Orthophosphate <=> Iminoaspartate + Glycerone phosphate (R04292, EC 2.5.1.72). Catalysed by quinolinate synthase: nadA (L3078_12680).
3) Quinolinate => Nicotinate D-ribonucleotide. Nicotinate D-ribonucleotide + Diphosphate + CO2 <=> Quinolinate + 5-Phospho-alpha-D-ribose 1-diphosphate (R03348, EC 2.4.2.19). Catalysed by nicotinate-nucleotide pyrophosphorylase (carboxylating): nadC (L3078_26730).
4) Nicotinate D-ribonucleotide <=> Deamino-NAD+. ATP + Nicotinate D-ribonucleotide <=> Diphosphate + Deamino-NAD+ (R03005, EC 2.7.7.18). Catalysed by nicotinate-nucleotide adenylyltransferase: nadD (L3078_15610).
5) Deamino-NAD+ => NAD+. ATP + Deamino-NAD+ + L-Glutamine + H2O <=> AMP + Diphosphate + NAD+ + L-Glutamate (R00257, EC 6.3.5.1). Catalysed by NAD+ synthase (glutamine-hydrolysing): L3078_13125.

[Further reactions]
- Maleic acid <=> Fumarate (R01087, EC 5.2.1.1). Catalysed by maleate isomerase: L3078_17130.
- Succinate semialdehyde => Succinate. Succinate semialdehyde + NAD+ + H2O <=> Succinate + NADH + H+ (R00713, EC 1.2.1.16). Catalysed by succinate-semialdehyde dehydrogenase / glutarate-semialdehyde dehydrogenase: L3078_28575, L3078_36655, L3078_07115.
- Succinate semialdehyde => Succinate. Succinate semialdehyde + NADP+ + H2O <=> Succinate + NADPH + H+ (R00714, EC 1.2.1.16, 1.2.1.79). Catalysed by succinate-semialdehyde dehydrogenase / glutarate-semialdehyde dehydrogenase: L3078_28575, L3078_36655, L3078_07115.
- 6-Oxo-1,4,5,6-tetrahydronicotinate => 2-Formylglutarate. 6-Oxo-1,4,5,6-tetrahydronicotinate + 2 H2O <=> 2-Formylglutarate + Ammonia (R07984, EC 3.5.2.18). Catalysed by enamidase: L3078_00380.
- Nicotinate D-ribonucleotide <=> Nicotinate. Nicotinate D-ribonucleotide + Diphosphate + ADP + Orthophosphate <=> Nicotinate + 5-Phospho-alpha-D-ribose 1-diphosphate + ATP + H2O + H+ (R01724, EC 6.3.4.21). Catalysed by nicotinate phosphoribosyltransferase: L3078_17700, L3078_43015.
- Nicotinate D-ribonucleotide => Nicotinate D-ribonucleoside. Nicotinate D-ribonucleotide + H2O <=> Nicotinate D-ribonucleoside + Orthophosphate (R03346, EC 3.1.3.5). Catalysed by 5'-nucleotidase: L3078_21395, L3078_34790; 5'-nucleotidase: L3078_17285.
- Nicotinate D-ribonucleoside <=> Nicotinate. Nicotinate D-ribonucleoside + Orthophosphate <=> Nicotinate + alpha-D-Ribose 1-phosphate + H+ (R02295, EC 2.4.2.1). Catalysed by purine-nucleoside phosphorylase: L3078_29260; purine-nucleoside phosphorylase: deoD (L3078_34765).
- Deamino-NAD+ => Nicotinate D-ribonucleotide. Deamino-NAD+ + H2O <=> AMP + Nicotinate D-ribonucleotide (R03004, EC 3.6.1.22). Catalysed by NAD+ diphosphatase: nudC (L3078_30395).
- Nicotinamide => Nicotinate. Nicotinamide + H2O <=> Nicotinate + Ammonia (R01268, EC 3.5.1.19). Catalysed by nicotinamidase/pyrazinamidase: L3078_17705.
- NAD+ => Nicotinamide D-ribonucleotide. NAD+ + H2O <=> AMP + Nicotinamide D-ribonucleotide (R00103, EC 3.6.1.22). Catalysed by NAD+ diphosphatase: nudC.
- Nicotinamide D-ribonucleotide <=> NAD+. ATP + Nicotinamide D-ribonucleotide <=> Diphosphate + NAD+ (R00137, EC 2.7.7.18). Catalysed by nicotinate-nucleotide adenylyltransferase: nadD.
- NAD+ => NADP+. ATP + NAD+ <=> ADP + NADP+ (R00104, EC 2.7.1.23). Catalysed by NAD+ kinase: L3078_10305.
- NAD+ => Nicotinamide. NAD+ + Histone N6-acetyl-L-lysine + H2O <=> Nicotinamide + Histone-L-lysine + O-Acetyl-ADP-ribose + H+ (R10633, EC 2.3.1.286). Catalysed by NAD-dependent protein deacetylase/lipoamidase: L3078_37475.
- NAD+ => Nicotinamide. NAD+ + Protein N6-acetyl-L-lysine + H2O <=> Nicotinamide + Protein lysine + O-Acetyl-ADP-ribose + H+ (R10634, EC 2.3.1.286). Catalysed by NAD-dependent protein deacetylase/lipoamidase: L3078_37475.
- NAD+ <=> NADP+. NADPH + NAD+ + H+ <=> NADP+ + NADH + H+ (R13176, EC 7.1.1.1). Catalysed by proton-translocating NAD(P)+ transhydrogenase subunit alpha: L3078_43045; proton-translocating NAD(P)+ transhydrogenase subunit beta: pntB (L3078_43050).
- Nicotinamide D-ribonucleotide => Nicotinate D-ribonucleotide. Nicotinamide D-ribonucleotide + H2O <=> Nicotinate D-ribonucleotide + Ammonia (R02322, EC 3.5.1.42). Catalysed by nicotinamide-nucleotide amidase: L3078_33190.
- Nicotinamide D-ribonucleotide => Nicotinamide-beta-riboside. Nicotinamide D-ribonucleotide + H2O <=> Nicotinamide-beta-riboside + Orthophosphate (R02323, EC 3.1.3.5). Catalysed by 5'-nucleotidase: L3078_21395, L3078_34790; 5'-nucleotidase: L3078_17285.
- Nicotinamide-beta-riboside <=> Nicotinamide. Nicotinamide-beta-riboside + Orthophosphate <=> Nicotinamide + alpha-D-Ribose 1-phosphate (R02294, EC 2.4.2.1). Catalysed by purine-nucleoside phosphorylase: L3078_29260; purine-nucleoside phosphorylase: deoD.

[Modules complete in this genome]
- NAD biosynthesis, aspartate => quinolinate => NAD (M00115)
